# Porphyrin metabolism - Streptococcus ratti
KEGG pathway srat00860
Organism: Streptococcus ratti (Prokaryotes > Bacteria > Bacilli > Streptococcus)
The steps and any description are KEGG's general ones. This genome's genes are matched to them by orthology.
Class: Metabolism > Metabolism of cofactors and vitamins

Porphyrins are a group of chemical compounds with the backbone ring structure consisting of four linked pyrrole units. Metal complexes of porphyrins, as well as those of corrinoids with the one-carbon shorter ring structure, play important biological roles. They include iron-containing heme, magnesium-containing chlorophyll, nickel-containing coenzyme F430 and cobalt-containing cobamide (such as vitamin B12 coenzyme) as shown in this map.

Reactions:
  Cob(II)yrinate a,c diamide => Adenosyl cobyrinate a,c diamide. 2 ATP + 2 Cob(II)yrinate a,c diamide + [Reduced NADPH---hemoprotein reductase] <=> 2 Triphosphate + 2 Adenosyl cobyrinate a,c diamide + [Oxidized NADPH---hemoprotein reductase] (R12184, EC 2.5.1.17). Catalysed by cob(I)alamin adenosyltransferase: FY406_07945.
  Cob(I)yrinate a,c diamide => Adenosyl cobyrinate a,c diamide. Cob(I)yrinate a,c diamide + ATP <=> Adenosyl cobyrinate a,c diamide + Triphosphate (R05220, EC 2.5.1.17). Catalysed by cob(I)alamin adenosyltransferase: FY406_07945.
  Fe2+ => Fe3+. Oxygen + 4 Fe2+ + 4 H+ <=> 4 Fe3+ + 2 H2O (R00078, EC 1.16.3.1). Catalysed by bacterioferritin: FY406_04310.
  Cob(I)alamin => Cobamide coenzyme. ATP + Cob(I)alamin <=> Triphosphate + Cobamide coenzyme (R01492, EC 2.5.1.17). Catalysed by cob(I)alamin adenosyltransferase: FY406_07945.
  Cobinamide => Adenosyl cobinamide. ATP + Cobinamide <=> Triphosphate + Adenosyl cobinamide (R07268, EC 2.5.1.17). Catalysed by cob(I)alamin adenosyltransferase: FY406_07945.
